Glycolysis / Gluconeogenesis in Bradyrhizobium valentinum LmjM3
Subsystem of EMBL GEMs Bradyrhizobium valentinum LmjM3, a genome-scale metabolic model of Bradyrhizobium valentinum LmjM3. It holds 21 reactions and 27 genes.
The model file names no subsystems; reactions are grouped by the subsystem or pathway that their identifiers have in BiGG, VMH, KEGG or MetaCyc, so a group may be only a fragment of its pathway.

- Ethanol + NADP+ ⇌ Acetaldehyde + H+ + NADPH in the cytosol. Alcohol dehydrogenase (ethanol, NADP) (EC 1.1.1.1, 1.1.1.184, 1.1.1.2), encoded by WP_057852743.1.
- D-Glycerate 2-phosphate ⇌ H2O + Phosphoenolpyruvate in the cytosol. Enolase (EC 4.2.1.11), encoded by WP_057848801.1.
- ADP + H+ + Phosphoenolpyruvate → ATP + Pyruvate in the cytosol. Pyruvate kinase (EC 2.7.1.40), encoded by WP_057851454.1 or WP_057851877.1.
- L-Lactate + NAD+ ⇌ H+ + NADH + Pyruvate in the cytosol. L-lactate dehydrogenase (EC 1.1.1.27), encoded by WP_057852722.1.
- NAD+ + Dihydrolipolprotein → H+ + NADH + Lipoylprotein in the cytosol. Glycine-cleavage complex (EC 1.8.1.4), encoded by WP_057848932.1.
- GTP + Oxaloacetate → CO2 + GDP + Phosphoenolpyruvate in the cytosol. PEPCK re (EC 4.1.1.32), encoded by WP_057852550.1.
- D-Glycerate 2-phosphate ⇌ 3-Phospho-D-glycerate in the cytosol. Phosphoglycerate mutase (EC 5.4.2.12), encoded by WP_057849074.1 or WP_057855346.1.
- 3-Phospho-D-glycerate + ATP ⇌ 3-Phospho-D-glyceroyl phosphate + ADP in the cytosol. Phosphoglycerate kinase (EC 2.7.2.3), encoded by WP_057853867.1.
- Glyceraldehyde 3-phosphate + NAD+ + Phosphate ⇌ 3-Phospho-D-glyceroyl phosphate + H+ + NADH in the cytosol. Glyceraldehyde-3-phosphate dehydrogenase (EC 1.2.1.59), encoded by WP_057853868.1.
- D-Fructose 1,6-bisphosphate ⇌ Dihydroxyacetone phosphate + Glyceraldehyde 3-phosphate in the cytosol. Fructose-bisphosphate aldolase (EC 4.1.2.13), encoded by WP_057851212.1 or WP_057853866.1.
- Dihydroxyacetone phosphate ⇌ Glyceraldehyde 3-phosphate in the cytosol. Triose-phosphate isomerase (EC 5.3.1.1), encoded by WP_057848814.1 or WP_057853867.1.
- D-Fructose 1,6-bisphosphate + H2O → D-Fructose 6-phosphate + Phosphate in the cytosol. Fructose-bisphosphatase (EC 3.1.3.11), encoded by WP_057850503.1 or WP_057851181.1 or WP_057852006.1.
- ATP + D-Fructose 6-phosphate → ADP + D-Fructose 1,6-bisphosphate + H+ in the cytosol. Phosphofructokinase (EC 2.7.1.11), encoded by WP_057851074.1.
- D-Glucose 6-phosphate + H2O → D-Glucose + Phosphate in the cytosol. Glucose-6-phosphate phosphatase (EC 3.1.3.9), encoded by WP_057848874.1.
- ATP + D-Glucose → ADP + D-Glucose 6-phosphate + H+ in the cytosol. Hexokinase (D-glucose:ATP) (EC 2.7.1.2), encoded by WP_057854767.1.
- Glycogen → Branching glycogen in the cytosol. 1,4-alpha-glucan branching enzyme (glycogen -> bglycogen) (EC 2.4.1.18), encoded by WP_057848877.1.
- Branching glycogen + Phosphate → D-Glucose 1-phosphate in the cytosol. Glycogen phosphorylase (EC 2.4.1.1), encoded by WP_057852577.1.
- ATP + D-Glucose 1-phosphate + H+ → ADPglucose + Diphosphate in the cytosol. Glucose-1-phosphate adenylyltransferase (EC 2.7.7.27), encoded by WP_057851323.1.
- ADPglucose → ADP + Glycogen + H+ in the cytosol. Glycogen synthase (ADPGlc) (EC 2.4.1.21), encoded by WP_057851251.1 or WP_057851631.1.
- Glycogen + Phosphate → D-Glucose 1-phosphate in the cytosol. Glycogen phosphorylase, encoded by WP_057852577.1.
- Branching glycogen → Glycogen in the cytosol. Glycogen debranching enzyme (bglycogen -> glycogen) (EC 2.4.1.18), encoded by WP_057848878.1 or WP_057850665.1.